Organism: Cajanus cajan
Source: PlantRegMap
Method: promoter motif matches that lie in conserved elements or pass the FunTFBS conservation filter

Targets with a functional binding site (FunTFBS) (230):
C.cajan_04013, C.cajan_16915, C.cajan_00966, C.cajan_24104, C.cajan_14699, C.cajan_03886, C.cajan_31635, C.cajan_38408, C.cajan_06251, C.cajan_27254, C.cajan_04790, C.cajan_13651, C.cajan_40916, C.cajan_01980, C.cajan_21071, C.cajan_21790, C.cajan_10836, C.cajan_19392, C.cajan_19163, C.cajan_18047, C.cajan_09541, C.cajan_02480, C.cajan_09515, C.cajan_39868, C.cajan_27640,
C.cajan_05598, C.cajan_09090, C.cajan_19172, C.cajan_01684, C.cajan_25093, C.cajan_30615, C.cajan_20131, C.cajan_28168, C.cajan_39607, C.cajan_25284, C.cajan_19750, C.cajan_03940, C.cajan_25957, C.cajan_29942, C.cajan_33500, C.cajan_06707, C.cajan_13392, C.cajan_38151, C.cajan_29906, C.cajan_04382, C.cajan_12062, C.cajan_15157, C.cajan_39019, C.cajan_29098, C.cajan_14718,
C.cajan_05061, C.cajan_06087, C.cajan_07209, C.cajan_10424, C.cajan_21301, C.cajan_25335, C.cajan_23307, C.cajan_16993, C.cajan_32277, C.cajan_35193, C.cajan_04567, C.cajan_38726, C.cajan_27791, C.cajan_23732, C.cajan_04137, C.cajan_05761, C.cajan_17808, C.cajan_11935, C.cajan_26830, C.cajan_38043, C.cajan_22128, C.cajan_32924, C.cajan_04863, C.cajan_21645, C.cajan_16734,
C.cajan_26689, C.cajan_01304, C.cajan_05624, C.cajan_18109, C.cajan_42914, C.cajan_41560, C.cajan_31323, C.cajan_20420, C.cajan_21189, C.cajan_05799, C.cajan_25213, C.cajan_15607, C.cajan_00688, C.cajan_34007, C.cajan_26764, C.cajan_18624, C.cajan_08668, C.cajan_17624, C.cajan_33049, C.cajan_10153, C.cajan_43383, C.cajan_00592, C.cajan_31946, C.cajan_26829, C.cajan_29488,
C.cajan_20847, C.cajan_30364, C.cajan_04048, C.cajan_27725, C.cajan_15443, C.cajan_40311, C.cajan_12443, C.cajan_36352, C.cajan_09129, C.cajan_20356, C.cajan_09016, C.cajan_10079, C.cajan_12692, C.cajan_41559, C.cajan_33558, C.cajan_32194, C.cajan_21145, C.cajan_28622, C.cajan_33392, C.cajan_10689, C.cajan_09069, C.cajan_26947, C.cajan_38075, C.cajan_06786, C.cajan_10031,
C.cajan_20568, C.cajan_06723, C.cajan_07837, C.cajan_10714, C.cajan_10582, C.cajan_13608, C.cajan_05102, C.cajan_05717, C.cajan_33561, C.cajan_21317, C.cajan_11764, C.cajan_16301, C.cajan_09145, C.cajan_01313, C.cajan_20439, C.cajan_18235, C.cajan_16380, C.cajan_27606, C.cajan_40256, C.cajan_14024, C.cajan_46834, C.cajan_09691, C.cajan_38950, C.cajan_41238, C.cajan_05566,
C.cajan_38513, C.cajan_20859, C.cajan_22902, C.cajan_07688, C.cajan_25712, C.cajan_00957, C.cajan_16709, C.cajan_18878, C.cajan_29410, C.cajan_03397, C.cajan_20567, C.cajan_32950, C.cajan_11476, C.cajan_31076, C.cajan_17045, C.cajan_02496, C.cajan_07515, C.cajan_39068, C.cajan_13602, C.cajan_03643, C.cajan_15614, C.cajan_23241, C.cajan_12910, C.cajan_14634, C.cajan_03473,
C.cajan_14026, C.cajan_36477, C.cajan_32362, C.cajan_01992, C.cajan_36416, C.cajan_06498, C.cajan_42958, C.cajan_25602, C.cajan_19443, C.cajan_31486, C.cajan_19314, C.cajan_12899, C.cajan_21315, C.cajan_09744, C.cajan_00196, C.cajan_25010, C.cajan_03745, C.cajan_48582, C.cajan_11895, C.cajan_35459, C.cajan_10448, C.cajan_13630, C.cajan_02644, C.cajan_42871, C.cajan_25089,
C.cajan_18220, C.cajan_27308, C.cajan_38076, C.cajan_08324, C.cajan_05299, C.cajan_24349, C.cajan_01596, C.cajan_09968, C.cajan_30261, C.cajan_22451, C.cajan_44509, C.cajan_23450, C.cajan_26690, C.cajan_22048, C.cajan_34675, C.cajan_10152, C.cajan_24675, C.cajan_16579, C.cajan_25549, C.cajan_39712, C.cajan_00064, C.cajan_27913, C.cajan_31129, C.cajan_10509, C.cajan_23962,
C.cajan_20482, C.cajan_02471, C.cajan_08285, C.cajan_39374, C.cajan_43894

Targets with a motif in a conserved element (319):
C.cajan_00077 C.cajan_00239 C.cajan_00369 C.cajan_00445 C.cajan_00477 C.cajan_00646 C.cajan_00649 C.cajan_00892 C.cajan_00976 C.cajan_01056 C.cajan_01282 C.cajan_01541 C.cajan_01713 C.cajan_01723 C.cajan_01819 C.cajan_01836 C.cajan_01896 C.cajan_02100 C.cajan_02448 C.cajan_02497 C.cajan_02639 C.cajan_02694 C.cajan_02744 C.cajan_02996 C.cajan_03106
C.cajan_03392 C.cajan_03908 C.cajan_03912 C.cajan_04043 C.cajan_04106 C.cajan_04134 C.cajan_04135 C.cajan_04136 C.cajan_04221 C.cajan_04231 C.cajan_04281 C.cajan_04559 C.cajan_04682 C.cajan_04846 C.cajan_04883 C.cajan_05107 C.cajan_05185 C.cajan_05517 C.cajan_05527 C.cajan_05562 C.cajan_05838 C.cajan_05841 C.cajan_05918 C.cajan_05977 C.cajan_06186
C.cajan_06543 C.cajan_06625 C.cajan_06626 C.cajan_06643 C.cajan_06715 C.cajan_06829 C.cajan_06870 C.cajan_07110 C.cajan_07230 C.cajan_07360 C.cajan_07389 C.cajan_07410 C.cajan_07443 C.cajan_07470 C.cajan_07480 C.cajan_07512 C.cajan_07531 C.cajan_07682 C.cajan_08038 C.cajan_08277 C.cajan_08483 C.cajan_08486 C.cajan_08580 C.cajan_08656 C.cajan_08705
C.cajan_08713 C.cajan_08715 C.cajan_08720 C.cajan_08929 C.cajan_09251 C.cajan_09311 C.cajan_09467 C.cajan_09539 C.cajan_09646 C.cajan_09695 C.cajan_09714 C.cajan_09801 C.cajan_09904 C.cajan_09914 C.cajan_10459 C.cajan_10486 C.cajan_10671 C.cajan_10739 C.cajan_10762 C.cajan_10821 C.cajan_11069 C.cajan_11290 C.cajan_11291 C.cajan_11865 C.cajan_11897
C.cajan_11985 C.cajan_12003 C.cajan_12026 C.cajan_12566 C.cajan_12636 C.cajan_12750 C.cajan_12801 C.cajan_12887 C.cajan_13096 C.cajan_13107 C.cajan_13225 C.cajan_13514 C.cajan_13566 C.cajan_13594 C.cajan_13606 C.cajan_13623 C.cajan_13720 C.cajan_13721 C.cajan_13940 C.cajan_13947 C.cajan_14011 C.cajan_14902 C.cajan_15553 C.cajan_15679 C.cajan_15697
C.cajan_15785 C.cajan_15872 C.cajan_15899 C.cajan_15921 C.cajan_16049 C.cajan_16143 C.cajan_16305 C.cajan_16383 C.cajan_16668 C.cajan_16745 C.cajan_16801 C.cajan_16901 C.cajan_16961 C.cajan_17057 C.cajan_17066 C.cajan_17166 C.cajan_17174 C.cajan_17178 C.cajan_17180 C.cajan_17239 C.cajan_17245 C.cajan_17262 C.cajan_17385 C.cajan_17890 C.cajan_17948
C.cajan_18625 C.cajan_18735 C.cajan_18851 C.cajan_18907 C.cajan_19302 C.cajan_19400 C.cajan_19478 C.cajan_19497 C.cajan_19533 C.cajan_19586 C.cajan_19594 C.cajan_19620 C.cajan_19884 C.cajan_19920 C.cajan_20004 C.cajan_20022 C.cajan_20444 C.cajan_20461 C.cajan_20737 C.cajan_20867 C.cajan_20953 C.cajan_20954 C.cajan_21177 C.cajan_21467 C.cajan_21475
C.cajan_21636 C.cajan_21698 C.cajan_21742 C.cajan_21810 C.cajan_21873 C.cajan_21944 C.cajan_22401 C.cajan_22601 C.cajan_22652 C.cajan_22766 C.cajan_22978 C.cajan_23413 C.cajan_23468 C.cajan_23476 C.cajan_23582 C.cajan_23873 C.cajan_23990 C.cajan_24192 C.cajan_24564 C.cajan_24714 C.cajan_24944 C.cajan_25024 C.cajan_25148 C.cajan_25206 C.cajan_25516
C.cajan_25592 C.cajan_25695 C.cajan_25716 C.cajan_25794 C.cajan_25867 C.cajan_26030 C.cajan_26179 C.cajan_26408 C.cajan_26632 C.cajan_26775 C.cajan_26813 C.cajan_27125 C.cajan_27198 C.cajan_27238 C.cajan_27312 C.cajan_27487 C.cajan_27719 C.cajan_27920 C.cajan_27967 C.cajan_28143 C.cajan_28150 C.cajan_28159 C.cajan_28278 C.cajan_28337 C.cajan_28405
C.cajan_28469 C.cajan_29078 C.cajan_29100 C.cajan_29197 C.cajan_29356 C.cajan_29458 C.cajan_29539 C.cajan_29541 C.cajan_29704 C.cajan_29851 C.cajan_30068 C.cajan_30385 C.cajan_30705 C.cajan_30706 C.cajan_30731 C.cajan_30999 C.cajan_31071 C.cajan_31213 C.cajan_31227 C.cajan_31384 C.cajan_32087 C.cajan_32171 C.cajan_32294 C.cajan_32687 C.cajan_32688
C.cajan_32813 C.cajan_32962 C.cajan_33135 C.cajan_33287 C.cajan_33630 C.cajan_33870 C.cajan_34060 C.cajan_34129 C.cajan_34550 C.cajan_34875 C.cajan_34926 C.cajan_35260 C.cajan_35404 C.cajan_35622 C.cajan_35692 C.cajan_36129 C.cajan_36342 C.cajan_37334 C.cajan_37381 C.cajan_37536 C.cajan_37729 C.cajan_37900 C.cajan_37971 C.cajan_38114 C.cajan_38222
C.cajan_38224 C.cajan_38226 C.cajan_38228 C.cajan_38336 C.cajan_38484 C.cajan_38497 C.cajan_38603 C.cajan_38910 C.cajan_38961 C.cajan_38966 C.cajan_39023 C.cajan_39111 C.cajan_39279 C.cajan_39286 C.cajan_39397 C.cajan_39545 C.cajan_39553 C.cajan_39554 C.cajan_39704 C.cajan_39740 C.cajan_39839 C.cajan_40067 C.cajan_40229 C.cajan_40429 C.cajan_40451
C.cajan_40820 C.cajan_40895 C.cajan_41044 C.cajan_41798 C.cajan_42530 C.cajan_42959 C.cajan_43470 C.cajan_43475 C.cajan_43503 C.cajan_44178 C.cajan_44314 C.cajan_44520 C.cajan_44806 C.cajan_45211 C.cajan_45350 C.cajan_46132 C.cajan_46460 C.cajan_47208 C.cajan_47612

Regulon: C.cajan_40435 targets
